Chorismate biosynthesis in Actinomyces massiliensis F0489

Class: Metabolic intermediate biosynthesis. Proteins placed by automatic annotation (unreviewed entries).

Sub-pathway: chorismate from D-erythrose 4-phosphate and phosphoenolpyruvate
Step 1 of 7: 3-deoxy-7-phosphoheptulonate synthase (EC 2.5.1.54). Genes: HMPREF1318_0370 (J0MXK3), HMPREF1318_2666 (J0N4M2), HMPREF1318_2201 (J0NQB9)
  D-erythrose 4-phosphate + phosphoenolpyruvate + H2O = 7-phospho-2-dehydro-3-deoxy-D-arabino-heptonate + phosphate [RHEA:14717]
Step 2 of 7: 3-dehydroquinate synthase (EC 4.2.3.4); shikimate kinase (EC 2.7.1.71). Genes: aroB (HMPREF1318_0484, J1HM31)
  7-phospho-2-dehydro-3-deoxy-D-arabino-heptonate = 3-dehydroquinate + phosphate [RHEA:21968]
  shikimate + ATP = 3-phosphoshikimate + ADP + H(+) [RHEA:13121]
Step 3 of 7: 3-dehydroquinate dehydratase (EC 4.2.1.10). Genes: aroD (HMPREF1318_0909, J0MS45)
  3-dehydroquinate = 3-dehydroshikimate + H2O [RHEA:21096]
Step 6 of 7: 3-phosphoshikimate 1-carboxyvinyltransferase (EC 2.5.1.19). Genes: aroA (HMPREF1318_1756, J1H2W1)
  3-phosphoshikimate + phosphoenolpyruvate = 5-O-(1-carboxyvinyl)-3-phosphoshikimate + phosphate [RHEA:21256]
Step 7 of 7: chorismate synthase (EC 4.2.3.5). Genes: aroC (HMPREF1318_0485, J0NQH0)
  5-O-(1-carboxyvinyl)-3-phosphoshikimate = chorismate + phosphate [RHEA:21020]
